948169 targets
Arabidopsis lyrata, PlantRegMap

Method: promoter scan with the factor's binding motif, no further support

Genes with the motif in their promoter (304):
488108, 497301, 330600, 471462, 915837, 472321, 924676, 474044, 923884, 485594, 493583, 942564, 895016, 478210, 479216, 485212, 889117, 947074, 901259, 929642, 358962, 937295, 333419, 475650, 476235,
473819, 493383, 930688, 887299, 936039, 489923, 495890, 492111, 485723, 325295, 932835, 936896, 920224, 896296, 479826, 936444, 473330, 924544, 491351, 950264, 933345, 471274, 927824, 925795, 945284,
493816, 483365, 907710, 497045, 906479, 473276, 474325, 494245, 945453, 945513, 942649, 896223, 912575, 950049, 906250, 930547, 336216, 312395, 472667, 913384, 480141, 470540, 327342, 941603, 939381,
913314, 494672, 489312, 930548, 948604, 940996, 482347, 935542, 950590, 315473, 888385, 497005, 480439, 474250, 493799, 496970, 472601, 479286, 484446, 949461, 927661, 317012, 475139, 932206, 322553,
359796, 492028, 952615, 482466, 897983, 915730, 311616, 919976, 492357, 471880, 482660, 900567, 915106, 483497, 937022, 493828, 914816, 951661, 322480, 914939, 478393, 920308, 347231, 479642, 915105,
943434, 919953, 476150, 473331, 476570, 938626, 895621, 493329, 482461, 471582, 473117, 891548, 937551, 488524, 904726, 495151, 481852, 890756, 922251, 944559, 482248, 925695, 939386, 947602, 932049,
476801, 933821, 915917, 893405, 478482, 909584, 491556, 312360, 316895, 909871, 485383, 476398, 475591, 913226, 476397, 324272, 322009, 332814, 477942, 492324, 477682, 487406, 896256, 896040, 490166,
472494, 949285, 891858, 945051, 493323, 488703, 482460, 485747, 947400, 939847, 476571, 495285, 475237, 925497, 487335, 920940, 344210, 896196, 313252, 491684, 485602, 488727, 476207, 484797, 489950,
915061, 311256, 314341, 343072, 484989, 911287, 482479, 939927, 922482, 915876, 355180, 897304, 950267, 496006, 952542, 480225, 943951, 919933, 949750, 491980, 476958, 950101, 478057, 481771, 495460,
325170, 942114, 490469, 947105, 942987, 319027, 952309, 477149, 477924, 488808, 914115, 934969, 316499, 897090, 333720, 477941, 493636, 935615, 908384, 930812, 475482, 914263, 941316, 490673, 489170,
472186, 482978, 477400, 494588, 933823, 482968, 491361, 952541, 476529, 891928, 923386, 921353, 906046, 916784, 473449, 494502, 922543, 492157, 930304, 915903, 920939, 492297, 897179, 917333, 470732,
494160, 947112, 927296, 475782, 488124, 339747, 935155, 478326, 931249, 938119, 914795, 892520, 944834, 484176, 945277, 923630, 484979, 494326, 476218, 899629, 891248, 326334, 943377, 945307, 492802,
927204, 497434, 483986, 931789
